EMBL GEMs Amycolatopsis methanolica 239: Aromatic Compound degradation
Organism: Amycolatopsis methanolica 239
13 reactions and 13 genes.
The model file names no subsystems; reactions are grouped by the subsystem or pathway that their identifiers have in BiGG, VMH, KEGG or MetaCyc, so a group may be only a fragment of its pathway.

- NAD+ + Benzyl alcohol <=> H+ + NADH + Benzaldehyde in the cytosol. Benzyl alcohol dehydrogenase (EC 1.1.1.90), encoded by WP_017986786.1 or WP_017987161.1.
- H2O + NAD+ + Benzaldehyde => 2 H+ + NADH + Benzoate in the cytosol. Benzaldehyde dehydrogenase (EC 1.2.1.29), encoded by WP_017981668.1 or WP_017983122.1.
- ATP + CoA + 4 H+ + Benzoate => AMP + Diphosphate + Benzoyl-CoA in the cytosol. Benzoate CoA ligase (EC 6.2.1.25), encoded by WP_017985347.1.
- 4 H+ + Succinyl-CoA + Benzoate <=> Succinate + Benzoyl-CoA in the cytosol. Succinyl:benzoate CoA transferase, encoded by WP_051079549.1.
- Succinyl-CoA + Benzylsuccinate <=> Succinate + Benzylsuccinyl-CoA in the cytosol. Benzylsuccinate CoA-transferase (EC 2.8.3.15), encoded by WP_017983549.1 and WP_017983550.1.
- 4-Hydroxybenzoate + Succinyl-CoA <=> Succinate + 4 hydroxybenoyl CoA in the cytosol. Succinyl:4-hydroxybenzoate CoA transferase, encoded by WP_051079549.1.
- 6 H+ + 4 hydroxybenoyl CoA + Ferredoxin (reduced form 4:2) => H2O + Benzoyl-CoA + Ferredoxin (oxidized form 4:2) in the cytosol. 4-hydroxybenzoylCoA reducatse, encoded by WP_017984312.1 and WP_017987069.1 and WP_017987550.1.
- FADH2 + E-Phenylitaconyl-CoA => FAD + Benzylsuccinyl-CoA in the cytosol. Benzylsuccinyl-CoA dehydrogenase, encoded by WP_017985119.1.
- Fumarate + Toluene <=> Benzylsuccinate in the cytosol. Benzylsuccinate synthase (EC 4.1.99.11), no gene assigned.
- H2O + E-Phenylitaconyl-CoA <=> (Hydroxymethylphenyl)succinyl-CoA in the cytosol. Phenylitaconyl-CoA hydratase (EC 4.2.1.-), encoded by WP_017983551.1.
- NAD+ + (Hydroxymethylphenyl)succinyl-CoA <=> H+ + NADH + O-Succinylbenzoyl-CoA in the cytosol. 2-[hydroxy(phenyl)methyl]-succinyl-CoA dehydrogenase, no gene assigned.
- H2O + NAD+ + 4-Hydroxybenzaldehyde => 4-Hydroxybenzoate + 2 H+ + NADH in the cytosol. VNDH 2 (EC 1.2.1.64), encoded by WP_017981668.1.
- 4-Hydroxybenzoate + ATP + CoA => AMP + Diphosphate + 4 hydroxybenoyl CoA in the cytosol. 4-hydroxybenzoate--coenzyme A ligase (EC 6.2.1.27), encoded by WP_017985347.1.